A KEGG organism pathway
Organism: Treponema peruense (Prokaryotes > Bacteria > Spirochaetota > Treponema)
The steps and any description are KEGG's general ones. This genome's genes are matched to them by orthology.

[Interactions and regulation (reference wiring, genes placed by orthology)]
* IWA51_10710 [luxS] is linked to R-THMF (relation type not given).

[Genes]
* IWA51_10710: S-ribosylhomocysteine lyase [K07173; EC 4.4.1.21]
* IWA51_10750: chorismate-binding protein [K01657; EC 4.1.3.27]
* tadA (IWA51_03460): Flp pilus assembly complex ATPase component TadA [K20527; EC 7.4.2.8]
* IWA51_03470: VirB3 family type IV secretion system protein [K20529]
* IWA51_03475: AAA family ATPase [K20530; EC 7.4.2.8]
* IWA51_03490: type IV secretion system protein [K07344]
* IWA51_03520: hypothetical protein [K20531]
* IWA51_03525: TrbG/VirB9 family P-type conjugative transfer protein [K20532]
* IWA51_03535: hypothetical protein [K20533]
* IWA51_01395: ABC transporter substrate-binding protein [K01999]
* IWA51_11650: ABC transporter substrate-binding protein [K01999]
* IWA51_01400: branched-chain amino acid ABC transporter permease [K01997]
* IWA51_11645: branched-chain amino acid ABC transporter permease [K01997]
* IWA51_01405: branched-chain amino acid ABC transporter permease [K01998]
* IWA51_11640: branched-chain amino acid ABC transporter permease [K01998]
* IWA51_01410: ABC transporter ATP-binding protein [K01995]
* IWA51_11635: ABC transporter ATP-binding protein [K01995]
* IWA51_01415: ABC transporter ATP-binding protein [K01996]
* IWA51_11630: ABC transporter ATP-binding protein [K01996]
* IWA51_06130: AMP-binding protein [K01897; EC 6.2.1.3]
* IWA51_11020: long-chain fatty acid--CoA ligase [K01897; EC 6.2.1.3]
* IWA51_11170: AMP-binding protein [K01897; EC 6.2.1.3]
* ribD (IWA51_05140): bifunctional diaminohydroxyphosphoribosylaminopyrimidine deaminase/5-amino-6-(5-phosphoribosylamino)uracil reductase RibD [K11752; EC 3.5.4.26, 1.1.1.193]
* IWA51_11940: peptide ABC transporter substrate-binding protein [K15580]
* IWA51_12400: hypothetical protein [K15580]
* IWA51_12395: ABC transporter permease [K15581]
* IWA51_12390: ABC transporter permease [K15582]
* IWA51_12380: ATP-binding cassette domain-containing protein [K10823]
* yidC (IWA51_00040): membrane protein insertase YidC [K03217]
* secE (IWA51_11850): preprotein translocase subunit SecE [K03073]
* secG (IWA51_08785): preprotein translocase subunit SecG [K03075]
* secY (IWA51_11690): preprotein translocase subunit SecY [K03076]
* yajC (IWA51_02035): preprotein translocase subunit YajC [K03210]
* secA (IWA51_07880): preprotein translocase subunit SecA [K03070; EC 7.4.2.8]
* ftsY (IWA51_04695): signal recognition particle-docking protein FtsY [K03110]
* ffh (IWA51_03660): signal recognition particle protein [K03106; EC 3.6.5.4]

The pathway described above: Quorum sensing - Treponema peruense
KEGG pathway tper02024
Class: Cellular Processes > Cellular community - prokaryotes
